Fatty acid degradation - Flavobacterium galactosidilyticum
KEGG pathway fgc00071
Organism: Flavobacterium galactosidilyticum (Prokaryotes > Bacteria > Bacteroidota > Flavobacterium)
Projected from a reference pathway through KEGG orthologs, so not all of it need apply to this organism.
Class: Metabolism > Lipid metabolism

## beta-Oxidation (module M00087, partly present)
(1) Palmitoyl-CoA => trans-Hexadec-2-enoyl-CoA. Palmitoyl-CoA + FAD <=> trans-Hexadec-2-enoyl-CoA + FADH2 (R01279, EC 1.3.3.6). Catalysed by acyl-CoA oxidase: LNP27_11460.
(2) trans-Hexadec-2-enoyl-CoA <=> (S)-3-Hydroxyhexadecanoyl-CoA. Reaction R04738. No gene is listed for this step.
(3) (S)-3-Hydroxyhexadecanoyl-CoA <=> 3-Oxopalmitoyl-CoA. (S)-3-Hydroxyhexadecanoyl-CoA + NAD+ <=> 3-Oxopalmitoyl-CoA + NADH + H+ (R04737, EC 1.1.1.35). Catalysed by 3-hydroxyacyl-CoA dehydrogenase: LNP27_08210.
(4) 3-Oxopalmitoyl-CoA <=> Tetradecanoyl-CoA + Acetyl-CoA. Tetradecanoyl-CoA + Acetyl-CoA <=> CoA + 3-Oxopalmitoyl-CoA (R03991, EC 2.3.1.16). Catalysed by acetyl-CoA acyltransferase: LNP27_08205.
(5) Tetradecanoyl-CoA => trans-Tetradec-2-enoyl-CoA. Tetradecanoyl-CoA + FAD <=> trans-Tetradec-2-enoyl-CoA + FADH2 (R03990, EC 1.3.3.6). Catalysed by acyl-CoA oxidase: LNP27_11460.
(6) trans-Tetradec-2-enoyl-CoA <=> (S)-3-Hydroxytetradecanoyl-CoA. Reaction R04740. No gene is listed for this step.
(7) (S)-3-Hydroxytetradecanoyl-CoA <=> 3-Oxotetradecanoyl-CoA. (S)-3-Hydroxytetradecanoyl-CoA + NAD+ <=> 3-Oxotetradecanoyl-CoA + NADH (R04739, EC 1.1.1.35). Catalysed by 3-hydroxyacyl-CoA dehydrogenase: LNP27_08210.
(8) 3-Oxotetradecanoyl-CoA <=> Lauroyl-CoA + Acetyl-CoA. Lauroyl-CoA + Acetyl-CoA <=> CoA + 3-Oxotetradecanoyl-CoA (R03858, EC 2.3.1.16). Catalysed by acetyl-CoA acyltransferase: LNP27_08205.
(9) Lauroyl-CoA => 2-trans-Dodecenoyl-CoA. Lauroyl-CoA + FAD <=> 2-trans-Dodecenoyl-CoA + FADH2 (R03857, EC 1.3.3.6). Catalysed by acyl-CoA oxidase: LNP27_11460.
(10) 2-trans-Dodecenoyl-CoA <=> (S)-3-Hydroxydodecanoyl-CoA. Reaction R04170. No gene is listed for this step.
(11) (S)-3-Hydroxydodecanoyl-CoA <=> 3-Oxododecanoyl-CoA. (S)-3-Hydroxydodecanoyl-CoA + NAD+ <=> 3-Oxododecanoyl-CoA + NADH + H+ (R04741, EC 1.1.1.35). Catalysed by 3-hydroxyacyl-CoA dehydrogenase: LNP27_08210.
(12) 3-Oxododecanoyl-CoA <=> Decanoyl-CoA + Acetyl-CoA. Decanoyl-CoA + Acetyl-CoA <=> CoA + 3-Oxododecanoyl-CoA (R04742, EC 2.3.1.16). Catalysed by acetyl-CoA acyltransferase: LNP27_08205.
(13) Decanoyl-CoA => trans-Dec-2-enoyl-CoA. Decanoyl-CoA + FAD <=> trans-Dec-2-enoyl-CoA + FADH2 (R04754, EC 1.3.3.6). Catalysed by acyl-CoA oxidase: LNP27_11460.
(14) trans-Dec-2-enoyl-CoA <=> (S)-Hydroxydecanoyl-CoA. Reaction R04744. No gene is listed for this step.
(15) (S)-Hydroxydecanoyl-CoA <=> 3-Oxodecanoyl-CoA. (S)-Hydroxydecanoyl-CoA + NAD+ <=> 3-Oxodecanoyl-CoA + NADH + H+ (R04743, EC 1.1.1.35). Catalysed by 3-hydroxyacyl-CoA dehydrogenase: LNP27_08210.
(16) 3-Oxodecanoyl-CoA <=> Octanoyl-CoA + Acetyl-CoA. Octanoyl-CoA + Acetyl-CoA <=> CoA + 3-Oxodecanoyl-CoA (R03778, EC 2.3.1.16). Catalysed by acetyl-CoA acyltransferase: LNP27_08205.
(17) Octanoyl-CoA => trans-Oct-2-enoyl-CoA. Octanoyl-CoA + FAD <=> trans-Oct-2-enoyl-CoA + FADH2 (R03777, EC 1.3.3.6). Catalysed by acyl-CoA oxidase: LNP27_11460.
(18) trans-Oct-2-enoyl-CoA <=> (S)-3-Hydroxyoctanoyl-CoA. Reaction R04746. No gene is listed for this step.
(19) (S)-3-Hydroxyoctanoyl-CoA <=> 3-Oxooctanoyl-CoA. (S)-3-Hydroxyoctanoyl-CoA + NAD+ <=> 3-Oxooctanoyl-CoA + NADH + H+ (R04745, EC 1.1.1.35). Catalysed by 3-hydroxyacyl-CoA dehydrogenase: LNP27_08210.
(20) 3-Oxooctanoyl-CoA <=> Hexanoyl-CoA + Acetyl-CoA. Hexanoyl-CoA + Acetyl-CoA <=> CoA + 3-Oxooctanoyl-CoA (R04747, EC 2.3.1.16). Catalysed by acetyl-CoA acyltransferase: LNP27_08205.
(21) Hexanoyl-CoA => trans-Hex-2-enoyl-CoA. Hexanoyl-CoA + FAD <=> trans-Hex-2-enoyl-CoA + FADH2 (R04751, EC 1.3.3.6). Catalysed by acyl-CoA oxidase: LNP27_11460.
(22) trans-Hex-2-enoyl-CoA <=> (S)-Hydroxyhexanoyl-CoA. Reaction R04749. No gene is listed for this step.
(23) (S)-Hydroxyhexanoyl-CoA <=> 3-Oxohexanoyl-CoA. (S)-Hydroxyhexanoyl-CoA + NAD+ <=> 3-Oxohexanoyl-CoA + NADH + H+ (R04748, EC 1.1.1.35). Catalysed by 3-hydroxyacyl-CoA dehydrogenase: LNP27_08210.
(24) 3-Oxohexanoyl-CoA <=> Butanoyl-CoA + Acetyl-CoA. Acetyl-CoA + Butanoyl-CoA <=> CoA + 3-Oxohexanoyl-CoA (R01177, EC 2.3.1.16, 2.3.1.9). Catalysed by acetyl-CoA C-acetyltransferase: LNP27_12885; acetyl-CoA acyltransferase: LNP27_08205.
(25) Butanoyl-CoA => Crotonoyl-CoA. Butanoyl-CoA + FAD <=> FADH2 + Crotonoyl-CoA (R01175, EC 1.3.3.6). Catalysed by acyl-CoA oxidase: LNP27_11460.
(26) Crotonoyl-CoA <=> (S)-3-Hydroxybutanoyl-CoA. Reaction R03026. No gene is listed for this step.
(27) (S)-3-Hydroxybutanoyl-CoA <=> Acetoacetyl-CoA. (S)-3-Hydroxybutanoyl-CoA + NAD+ <=> Acetoacetyl-CoA + NADH + H+ (R01975, EC 1.1.1.35). Catalysed by 3-hydroxyacyl-CoA dehydrogenase: LNP27_08210.
(28) Acetoacetyl-CoA <=> Acetyl-CoA. 2 Acetyl-CoA <=> CoA + Acetoacetyl-CoA (R00238, EC 2.3.1.16, 2.3.1.9). Catalysed by acetyl-CoA C-acetyltransferase: LNP27_12885; acetyl-CoA acyltransferase: LNP27_08205.

## Further reactions
  Hexadecanoic acid <=> Palmitoyl-CoA. ATP + Hexadecanoic acid + CoA <=> AMP + Palmitoyl-CoA + Diphosphate (R01280, EC 6.2.1.3). Catalysed by long-chain-fatty-acid---CoA ligase: LNP27_08220.
  Glutaryl-CoA => Crotonoyl-CoA. Glutaryl-CoA + FAD <=> FADH2 + Crotonoyl-CoA + CO2 (R02487, EC 1.3.8.6). Catalysed by glutaryl-CoA dehydrogenase: LNP27_02890.
  Aldehyde <=> Fatty acid. Aldehyde + NAD+ + H2O <=> Fatty acid + NADH + H+ (R00631, EC 1.2.1.3). Catalysed by aldehyde dehydrogenase (NAD+): LNP27_08750.

## Modules complete in this genome
  beta-Oxidation, acyl-CoA synthesis (M00086)
